Organism: Populus trichocarpa
Source: MapMan bin assignment (PLAZA 5.0)

Genes assigned to this bin (1):
- LOC7473595 (AUGMIN subunit 1)

MapMan bin: Cytoskeleton organisation > microtubular network > microtubule Tubulin heterodimer formation > Augmin gamma-Tubulin Ring Complex recruiting complex > component AUG1
Identifier: 20.1.2.2.1
Parent bin: Cytoskeleton organisation > microtubular network > microtubule Tubulin heterodimer formation > Augmin gamma-Tubulin Ring Complex recruiting complex
